D-alanine biosynthesis in Ottowia oryzae

Class: Amino-acid biosynthesis. Proteins placed by automatic annotation (unreviewed entries).

Sub-pathway: D-alanine from L-alanine
Step 1 of 1: alanine racemase (EC 5.1.1.1). Genes: alr (C6570_01090, A0A2S0MJ55)
  L-alanine = D-alanine [RHEA:20249]
